MapMan bin: Photosynthesis > photophosphorylation > photosystem II > photosynthetic acclimation > regulatory acetylation
Species: Beta vulgaris subsp. vulgaris
Database: MapMan bin assignment (MapMan store resource 534)
Identifier: 1.1.1.5.2
Parent bin: Photosynthesis > photophosphorylation > photosystem II > photosynthetic acclimation
Child terms with annotated genes: Photosynthesis > photophosphorylation > photosystem II > photosynthetic acclimation > regulatory acetylation > lysine acetyltransferase (NSI) (1)

Photosynthesis > photophosphorylation > photosystem II > photosynthetic acclimation > regulatory acetylation > lysine acetyltransferase (NSI) (1):
bv7_156660_tunm
